A KEGG organism pathway
Organism: Actinomyces slackii (Prokaryotes > Bacteria > Actinomycetota > Actinomyces)
Genes are placed on KEGG's reference pathway by orthology. The organism may not use every step.

Reaction sequence 1:
Step 1: alpha-D-Glucose => alpha-D-Glucose 6-phosphate. ATP + alpha-D-Glucose <=> ADP + alpha-D-Glucose 6-phosphate (R01786, EC 2.7.1.2). Catalysed by glucokinase: glkA_1 (NCTC11923_00598), glkA_2 (NCTC11923_01451). Alternatively: Polyphosphate + alpha-D-Glucose <=> Polyphosphate + alpha-D-Glucose 6-phosphate (R02189, EC 2.7.1.63). Catalysed by polyphosphate glucokinase: ppgK_1 (NCTC11923_01071), ppgK_2 (NCTC11923_01833).
Step 2: alpha-D-Glucose 6-phosphate <=> D-Fructose 6-phosphate (R13199, EC 5.3.1.9). Catalysed by glucose-6-phosphate isomerase: pgi (NCTC11923_01834).
Step 3: D-Fructose 6-phosphate => D-Fructose 1,6-bisphosphate. ATP + D-Fructose 6-phosphate <=> ADP + D-Fructose 1,6-bisphosphate (R00756, EC 2.7.1.11). Catalysed by 6-phosphofructokinase 1: pfkA (NCTC11923_01328); ATP-dependent phosphofructokinase / diphosphate-dependent phosphofructokinase: pfkA1 (NCTC11923_01908).
Step 4: D-Fructose 1,6-bisphosphate <=> Glycerone phosphate + D-Glyceraldehyde 3-phosphate (R01068, EC 4.1.2.13). Catalysed by fructose-bisphosphate aldolase, class II: fba_1 (NCTC11923_00160), fba_2 (NCTC11923_00187).
Step 5: Glycerone phosphate <=> D-Glyceraldehyde 3-phosphate. D-Glyceraldehyde 3-phosphate <=> Glycerone phosphate (R01015, EC 5.3.1.1). Catalysed by triosephosphate isomerase (TIM): tpiA (NCTC11923_01824).
Step 6: D-Glyceraldehyde 3-phosphate <=> 3-Phospho-D-glyceroyl phosphate. D-Glyceraldehyde 3-phosphate + Orthophosphate + NAD+ <=> 3-Phospho-D-glyceroyl phosphate + NADH + H+ (R01061, EC 1.2.1.12). Catalysed by glyceraldehyde 3-phosphate dehydrogenase (phosphorylating): gap (NCTC11923_01822).
Step 7: 3-Phospho-D-glyceroyl phosphate <=> 3-Phospho-D-glycerate. ATP + 3-Phospho-D-glycerate <=> ADP + 3-Phospho-D-glyceroyl phosphate (R01512, EC 2.7.2.3). Catalysed by phosphoglycerate kinase: pgk (NCTC11923_01823).
Step 8: 3-Phospho-D-glycerate <=> 2-Phospho-D-glycerate. 2-Phospho-D-glycerate <=> 3-Phospho-D-glycerate (R01518, EC 5.4.2.11). Catalysed by 2,3-bisphosphoglycerate-dependent phosphoglycerate mutase: gpmA (NCTC11923_00774).
Step 9: 2-Phospho-D-glycerate <=> Phosphoenolpyruvate. 2-Phospho-D-glycerate <=> Phosphoenolpyruvate + H2O (R00658, EC 4.2.1.11). Catalysed by enolase 1/2/3: eno (NCTC11923_00136).
Step 10: Phosphoenolpyruvate => Pyruvate. ATP + Pyruvate <=> ADP + Phosphoenolpyruvate (R00200, EC 2.7.1.40). Catalysed by pyruvate kinase: pyk (NCTC11923_01779).

Reaction sequence 2:
Step 1: Pyruvate + Thiamin diphosphate => 2-(alpha-Hydroxyethyl)thiamine diphosphate. Pyruvate + Thiamin diphosphate <=> 2-(alpha-Hydroxyethyl)thiamine diphosphate + CO2 (R00014, EC 1.2.4.1). Catalysed by pyruvate dehydrogenase E1 component: aceE (NCTC11923_02074).
Step 2: 2-(alpha-Hydroxyethyl)thiamine diphosphate + Enzyme N6-(lipoyl)lysine <=> [Dihydrolipoyllysine-residue acetyltransferase] S-acetyldihydrolipoyllysine + Thiamin diphosphate (R03270, EC 1.2.4.1). Catalysed by pyruvate dehydrogenase E1 component: aceE.
Step 3: [Dihydrolipoyllysine-residue acetyltransferase] S-acetyldihydrolipoyllysine <=> Acetyl-CoA + Enzyme N6-(dihydrolipoyl)lysine. Acetyl-CoA + Enzyme N6-(dihydrolipoyl)lysine <=> CoA + [Dihydrolipoyllysine-residue acetyltransferase] S-acetyldihydrolipoyllysine (R02569, EC 2.3.1.12). Catalysed by pyruvate dehydrogenase E2 component (dihydrolipoyllysine-residue acetyltransferase): dlaT (NCTC11923_02040).
* Alternative to steps 1-3: Pyruvate => Acetyl-CoA. Pyruvate + CoA + NAD+ <=> Acetyl-CoA + CO2 + NADH + H+ (R00209, EC 1.2.1.104). Catalysed by pyruvate dehydrogenase E1 component: aceE; dihydrolipoyl dehydrogenase: pdhD (NCTC11923_02039); pyruvate dehydrogenase E2 component (dihydrolipoyllysine-residue acetyltransferase): dlaT.
Step 4: Enzyme N6-(dihydrolipoyl)lysine <=> Enzyme N6-(lipoyl)lysine. Enzyme N6-(dihydrolipoyl)lysine + NAD+ <=> Enzyme N6-(lipoyl)lysine + NADH + H+ (R07618, EC 1.8.1.4). Catalysed by dihydrolipoyl dehydrogenase: pdhD.

Reaction sequence 3 (genes listed for only part of it):
Step 1: Oxaloacetate => Phosphoenolpyruvate. GTP + Oxaloacetate <=> GDP + Phosphoenolpyruvate + CO2 (R00431, EC 4.1.1.32). Catalysed by phosphoenolpyruvate carboxykinase (GTP): pckG (NCTC11923_00150). Alternatively: ITP + Oxaloacetate <=> IDP + Phosphoenolpyruvate + CO2 (R00726, EC 4.1.1.32). Catalysed by phosphoenolpyruvate carboxykinase (GTP): pckG.
Step 2: Phosphoenolpyruvate <=> 2-Phospho-D-glycerate. Reaction R00658 (eno), as in step 9 of reaction sequence 1.
Step 3: 2-Phospho-D-glycerate <=> 3-Phospho-D-glycerate. Reaction R01518 (gpmA), as in step 8 of reaction sequence 1.
Step 4: 3-Phospho-D-glycerate <=> 3-Phospho-D-glyceroyl phosphate. Reaction R01512 (pgk), as in step 7 of reaction sequence 1.
Step 5: 3-Phospho-D-glyceroyl phosphate <=> D-Glyceraldehyde 3-phosphate. Reaction R01061 (gap), as in step 6 of reaction sequence 1.
Step 6: D-Glyceraldehyde 3-phosphate <=> Glycerone phosphate. Reaction R01015 (tpiA), as in step 5 of reaction sequence 1.
Step 7: Glycerone phosphate + D-Glyceraldehyde 3-phosphate <=> D-Fructose 1,6-bisphosphate. Reaction R01068 (fba_1, fba_2), as in step 4 of reaction sequence 1.
Step 8: D-Fructose 1,6-bisphosphate => D-Fructose 6-phosphate. Reaction R00762. No gene is listed for this step.

Further reactions:
* alpha-D-Glucose <=> beta-D-Glucose (R01602, EC 5.1.3.3). Catalysed by aldose 1-epimerase: NCTC11923_00056.
* beta-D-Glucose => beta-D-Glucose 6-phosphate. ATP + beta-D-Glucose <=> ADP + beta-D-Glucose 6-phosphate (R01600, EC 2.7.1.2). Catalysed by glucokinase: glkA_1, glkA_2.
* beta-D-Glucose => beta-D-Glucose 6-phosphate. Polyphosphate + beta-D-Glucose <=> Polyphosphate + beta-D-Glucose 6-phosphate (R02187, EC 2.7.1.63). Catalysed by polyphosphate glucokinase: ppgK_1, ppgK_2.
* alpha-D-Glucose 6-phosphate <=> beta-D-Glucose 6-phosphate (R02739, EC 5.1.3.15, 5.3.1.9). Catalysed by glucose-6-phosphate 1-epimerase: yeaD (NCTC11923_01744); glucose-6-phosphate isomerase: pgi.
* alpha-D-Glucose 6-phosphate <=> beta-D-Fructose 6-phosphate (R02740, EC 5.3.1.9). Catalysed by glucose-6-phosphate isomerase: pgi.
* D-Fructose 6-phosphate <=> D-Fructose 1,6-bisphosphate. Diphosphate + D-Fructose 6-phosphate <=> Orthophosphate + D-Fructose 1,6-bisphosphate (R00764, EC 2.7.1.90). Catalysed by diphosphate-dependent phosphofructokinase: pfp (NCTC11923_01702); ATP-dependent phosphofructokinase / diphosphate-dependent phosphofructokinase: pfkA1.
* Pyruvate <=> Phosphoenolpyruvate. ATP + Pyruvate + Orthophosphate <=> AMP + Phosphoenolpyruvate + Diphosphate (R00206, EC 2.7.9.1). Catalysed by pyruvate, orthophosphate dikinase: ppdK (NCTC11923_00966).
* Acetate => Acetyl-CoA. ATP + Acetate + CoA <=> AMP + Diphosphate + Acetyl-CoA (R00235, EC 6.2.1.1). Catalysed by acetyl-CoA synthetase: acsA (NCTC11923_01273).
* (S)-Lactate <=> Pyruvate. (S)-Lactate + NAD+ <=> Pyruvate + NADH + H+ (R00703, EC 1.1.1.27). Catalysed by L-lactate dehydrogenase: ldh2 (NCTC11923_01541).
* D-Glucose 1-phosphate <=> alpha-D-Glucose 6-phosphate (R00959, EC 5.4.2.2). Catalysed by phosphoglucomutase: pgm (NCTC11923_00701).
* D-Glucose => alpha-D-Glucose 6-phosphate. Protein N(pi)-phospho-L-histidine + D-Glucose <=> Protein histidine + alpha-D-Glucose 6-phosphate (R02738, EC 2.7.1.199). Catalysed by sugar PTS system EIIA component: crr (NCTC11923_01425).
* Salicin => Salicin 6-phosphate. Protein N(pi)-phospho-L-histidine + Salicin <=> Protein histidine + Salicin 6-phosphate (R04394, EC 2.7.1.-). Catalysed by sugar PTS system EIIA component: crr.
* Salicin 6-phosphate => beta-D-Glucose 6-phosphate. Salicin 6-phosphate + H2O <=> Salicyl alcohol + beta-D-Glucose 6-phosphate (R05134, EC 3.2.1.86). Catalysed by 6-phospho-beta-glucosidase: bglH (NCTC11923_01818).
* Arbutin => Arbutin 6-phosphate. Protein N(pi)-phospho-L-histidine + Arbutin <=> Protein histidine + Arbutin 6-phosphate (R05132, EC 2.7.1.-). Catalysed by sugar PTS system EIIA component: crr.
* Arbutin 6-phosphate => beta-D-Glucose 6-phosphate. Arbutin 6-phosphate + H2O <=> Hydroquinone + beta-D-Glucose 6-phosphate (R05133, EC 3.2.1.86). Catalysed by 6-phospho-beta-glucosidase: bglH.

This pathway is Glycolysis / Gluconeogenesis - Actinomyces slackii.
KEGG pathway asla00010
Class: Metabolism > Carbohydrate metabolism

Modules complete in this genome:
* Glycolysis, core module involving three-carbon compounds (M00002)
* Glycolysis (Embden-Meyerhof pathway), glucose => pyruvate (M00001)
* Pyruvate oxidation, pyruvate => acetyl-CoA (M00307)
